Organism: Canis lupus familiaris

Ligands in cell-cell communication lists:
1. GIP: listed by ConnectomeDB2025; inferred from the human pair; PMID 12627975, 17715056, 7589426, 8795084

Receptor: GIPR